Tetrahydrofolate interconversion in Marinospirillum celere

Class: One-carbon metabolism. Proteins placed by automatic annotation (unreviewed entries).

Member: glycine hydroxymethyltransferase (EC 2.1.2.1). Genes: glyA (SAMN05660443_1839, A0A1I1H6K6)
  (6R)-5,10-methylene-5,6,7,8-tetrahydrofolate + glycine + H2O = (6S)-5,6,7,8-tetrahydrofolate + L-serine [RHEA:15481]
Member: methylenetetrahydrofolate reductase (NADH) (EC 1.5.1.54); methylenetetrahydrofolate reductase [NAD(P)H] (EC 1.5.1.20). Genes: SAMN05660443_2286 (A0A1I1I969)
  (6S)-5-methyl-5,6,7,8-tetrahydrofolate + NAD(+) = (6R)-5,10-methylene-5,6,7,8-tetrahydrofolate + NADH + H(+) [RHEA:19821]
Member: methenyltetrahydrofolate cyclohydrolase (EC 3.5.4.9); methylenetetrahydrofolate dehydrogenase (NADP(+)) (EC 1.5.1.5). Genes: folD (SAMN05660443_0387, A0A1I1E6G6)
  (6R)-5,10-methenyltetrahydrofolate + H2O = (6R)-10-formyltetrahydrofolate + H(+) [RHEA:23700]
  (6R)-5,10-methylene-5,6,7,8-tetrahydrofolate + NADP(+) = (6R)-5,10-methenyltetrahydrofolate + NADPH [RHEA:22812]
